Organism: Carpinus fangiana
Source: MapMan bin assignment (PLAZA 5.0)

Genes assigned to this bin (1):
- Cfa024282

MapMan bin: DNA damage response > DNA repair polymerase activities > DNA polymerase zeta heterodimer > catalytic subunit REV3
Identifier: 14.2.6.1
Parent bin: DNA damage response > DNA repair polymerase activities > DNA polymerase zeta heterodimer
